Cell-Cell communication

Organism: Sus scrofa
Source: Reactome R-SSC-1500931

Inferred computationally, by protein orthology, from the curated human pathway; names of forms and residue numbers follow that pathway's proteins.

Child pathways:
- Signal regulatory protein family interactions
- Cell junction organization
- Nephrin family interactions

References, PMID: 20554646, 18837673, 17766183, 12598678, 1616050, 16691243

Participating genes (sub-pathways included) (207): 6881, A0A286ZS34, A0A5G2QPJ4, A0A8D0Z2X8, A0A8W4FCP5, A0A8W4FCQ5, ACTN1, ADAM19, ADAM33, ADRM1, AFDN, AMOT, ANGPTL4, ARHGAP32, ARHGEF6, BANP, BIRC2, CADM2, CADM3, CANX, CBLL1, CD151, CD47, CDC42, CDH10, CDH11, CDH12, CDH13, CDH15, CDH17, CDH18, CDH2, CDH24, CDH3, CDH4, CDH5, CDH6, CDH7, CDH8, CDH9, CIEA, COL17A1, CSNK2A1, CSNK2A2, CTBP1, CTBP2, CTNNA1, CTNNB1, CTNND1, DAD1, DDOST, DNM2, DNTTIP1, DOCK1, DRIPL, DST, EED, ELMO1, EPS15, EZH2, F11R, FARP2, FBLIM1, FERMT2, FLNA, FLNC, FURIN, FYB1, FYN, GANAB, GRB2, H2AB2, H2AC14, H2AC18, H2AC20, H2AC6, H2AC8, H2AJ, H2AX, H2AZ2, H2BC11, H2BC12, H2BC21, H2BC26, H2BC5, H2BC8, H3-3A, H3C14, H3C4, H4C11, HACE1, HDAC1, HDAC2, HOXC8, I3L5Z1, IL6, IL6R, IL6ST, ILF3, ILK, IQGAP1, ITGA6, ITGB1, ITGB4, JAK1, JAK2, JUP, KDM1A, KIRREL1, KIRREL2, KIRREL3, KMT5A, LAMA3, LOC100155267, LOC100736623, LOC100739707, LOC102161654, LY6G5B, MDM2, MEGF11, MOGS, MTBP, NCK1, NCK2, NECTIN1, NECTIN2, NECTIN3, NECTIN4, NFKB1, NPHS1, OSTC, PARD3, PARD6A, PARD6B, PARD6G, PARVA, PARVB, PCSK6, PCSK7, PIP5K1C, PLEC, POMT1, POMT2, PRKCI, PRKCSH, PSMA3, PSMA6, PSMA7, PSMB1, PSMB2, PSMB3, PSMB7, PSMC1, PSMC2, PSMC3, PSMC4, PSMC6, PSMD1, PSMD11, PSMD12, PSMD13, PSMD14, PSMD2, PSMD3, PSMD6, PSMD7, PSMD8, PTK2B, PVR, PXN, Q1HDU1, RAC1, RACK1, RBBP7, RELA, RNF19B, RPN1, RPN2, RPS27A, SDK1, SEC11A, SIRPA, SKAP2, SMARCA4, SPCS1, SPCS2, SPCS3, SRC, STAT3, STT3A, SUZ12, TESK1, TIAM1, TLE1, TMEM258, TRAF7, TWIST1, TYK2, UBA52, UBC, VASP, VAV2, VCL, WASL, XIAP, ZEB1, ZMYM2